A KEGG organism pathway
Organism: Vreelandella sp. SM1641 (Prokaryotes > Bacteria > other Gammaproteobacteria > Vreelandella)
Genes are placed on KEGG's reference pathway by orthology. The organism may not use every step.

Interactions and regulation (reference wiring, genes placed by orthology)
- Orthophosphate is linked to phoR (relation type not given).
- phoR activates phoB and V8F66_09940 [phoB1] by phosphorylation.
- Nitrate/Nitrite is linked to V8F66_10295 [narX] (relation type not given).
- V8F66_10295 [narX] activates narL by phosphorylation.
- narL represses expression of frdA, V8F66_18575 [frdB], V8F66_18570 [frdC] and frdD.
- narL induces expression of V8F66_10330 [narG], narH, narJ and narI.
- V8F66_16890 [rstB] activates V8F66_16895 [rstA] by phosphorylation.
- csrA induces expression of V8F66_08835 [barA].
- V8F66_08835 [barA] activates uvrY by phosphorylation.
- V8F66_16140 [baeS] activates V8F66_16145 [baeR] by phosphorylation.
- L-Noradrenaline/L-Adrenaline activates V8F66_06615 [qseC]/V8F66_09575 [qseC]/V8F66_21780 [qseC].
- V8F66_06615 [qseC]/V8F66_09575 [qseC]/V8F66_21780 [qseC] activates V8F66_06610 [qseB]/V8F66_09570 [qseB]/V8F66_21775 [qseB] by phosphorylation.
- Potassium cation activates V8F66_12715 [kdpD].
- V8F66_12715 [kdpD] activates V8F66_12710 [kdpE] by phosphorylation.
- V8F66_12710 [kdpE] induces expression of kdpA, kdpB and kdpC.
- V8F66_02445 [glnD] activates V8F66_23365 [glnB].
- V8F66_23365 [glnB] activates glnL.
- glnL activates ntrC by phosphorylation.
- ntrC induces expression of glnA.
- Nitrogen is linked to glnL (relation type not given).
- Succinate/(S)-Malate/L-Aspartate is linked to V8F66_01875 [dctB] (relation type not given).
- V8F66_01875 [dctB] activates V8F66_01870 [dctD] by phosphorylation.
- V8F66_08250 [rpoN] induces expression of V8F66_10095 [pilA].
- L-Noradrenaline/L-Adrenaline is linked to V8F66_06615 [qseC]/V8F66_09575 [qseC]/V8F66_21780 [qseC] (relation type not given).
- The complex of V8F66_18240 [cheA] + V8F66_14165 [tsr]/V8F66_18225 [mcp] + V8F66_18255 [cheW] activates V8F66_18245 [cheY] and cheB by phosphorylation.
- cheB inhibits V8F66_14165 [tsr]/V8F66_18225 [mcp] by demethylation.
- V8F66_18235 [cheR] activates V8F66_14165 [tsr]/V8F66_18225 [mcp] by methylation.
- V8F66_10520 [regB] activates V8F66_10515 [regA] by phosphorylation.
- V8F66_10515 [regA] induces expression of petA, V8F66_08360 [CYTB], V8F66_08365 [CYC1], ccoN, ccoO, V8F66_16540 [ccoQ], ccoP, V8F66_11610 [cydA]/V8F66_17110 [cydA], cydB and cydX.

Genes
- phoR (V8F66_21440): (GenBank) phosphate regulon sensor histidine kinase PhoR [K07636; EC 2.7.13.3]
- phoB (V8F66_21445): (GenBank) phosphate regulon transcriptional regulator PhoB [K07657]
- V8F66_09940: response regulator [K07658]
- V8F66_13275: PstS family phosphate ABC transporter substrate-binding protein [K02040]
- V8F66_21390: phosphate ABC transporter substrate-binding protein [K02040]
- V8F66_16890: ATP-binding protein [K07639; EC 2.7.13.3]
- V8F66_16895: winged helix-turn-helix domain-containing protein [K07661]
- V8F66_08790: DegQ family serine endoprotease [K04771; EC 3.4.21.107]
- V8F66_16140: ATP-binding protein [K07642; EC 2.7.13.3]
- V8F66_16145: response regulator [K07664]
- V8F66_23255: TolC family protein [K07796]
- V8F66_23270: copper-binding protein [K07810]
- V8F66_23260: efflux RND transporter periplasmic adaptor subunit [K07798]
- V8F66_23265: efflux RND transporter permease subunit [K07787]
- V8F66_06615: ATP-binding protein [K07645; EC 2.7.13.3]
- V8F66_09575: ATP-binding protein [K07645; EC 2.7.13.3]
- V8F66_21780: ATP-binding protein [K07645; EC 2.7.13.3]
- V8F66_06610: response regulator [K07666]
- V8F66_09570: response regulator transcription factor [K07666]
- V8F66_21775: response regulator transcription factor [K07666]
- V8F66_12715: sensor histidine kinase KdpD [K07646; EC 2.7.13.3]
- V8F66_12710: response regulator transcription factor [K07667]
- kdpA (V8F66_12730): (GenBank) potassium-transporting ATPase subunit KdpA [K01546]
- kdpB (V8F66_12725): (GenBank) potassium-transporting ATPase subunit KdpB [K01547; EC 7.2.2.6]
- kdpC (V8F66_12720): (GenBank) potassium-transporting ATPase subunit KdpC [K01548]
- V8F66_04905: tripartite tricarboxylate transporter permease [K07793]
- V8F66_09085: tripartite tricarboxylate transporter permease [K07793]
- V8F66_10400: tripartite tricarboxylate transporter permease [K07793]
- V8F66_20040: tripartite tricarboxylate transporter permease [K07793]
- V8F66_20730: tripartite tricarboxylate transporter permease [K07793]
- V8F66_21320: tripartite tricarboxylate transporter permease [K07793]
- V8F66_04910: tripartite tricarboxylate transporter TctB family protein [K07794]
- V8F66_10405: tripartite tricarboxylate transporter TctB family protein [K07794]
- V8F66_20045: tripartite tricarboxylate transporter TctB family protein [K07794]
- V8F66_21325: tripartite tricarboxylate transporter TctB family protein [K07794]
- V8F66_10410: tripartite tricarboxylate transporter substrate binding protein [K07795]
- V8F66_20050: tripartite tricarboxylate transporter substrate-binding protein [K07795]
- V8F66_11475: COX15/CtaA family protein [K02259; EC 1.17.99.9]
- dnaA (V8F66_00005): (GenBank) chromosomal replication initiator protein DnaA [K02313]
- V8F66_09720: metal ABC transporter ATP-binding protein [K11603; EC 7.2.2.5]
- V8F66_19690: aldolase/citrate lyase family protein [K01644; EC 4.1.3.34]
- V8F66_20055: response regulator [K11638]
- V8F66_17520: NAD-dependent malic enzyme [K00027; EC 1.1.1.38]
- V8F66_10295: type IV pili methyl-accepting chemotaxis transducer N-terminal domain-containing protein [K07673; EC 2.7.13.3]
- narL (V8F66_10290): (GenBank) two-component system response regulator NarL [K07684]
- V8F66_10330: nitrate reductase subunit alpha [K00370; EC 1.7.5.1, 1.7.99.-]
- narH (V8F66_10335): (GenBank) nitrate reductase subunit beta [K00371; EC 1.7.5.1, 1.7.99.-]
- narI (V8F66_10345): (GenBank) respiratory nitrate reductase subunit gamma [K00374; EC 1.7.5.1, 1.7.99.-]
- narJ (V8F66_10340): (GenBank) nitrate reductase molybdenum cofactor assembly chaperone [K00373]
- frdA (V8F66_18580): (GenBank) fumarate reductase (quinol) flavoprotein subunit [K00244; EC 1.3.5.1]
- V8F66_18575: succinate dehydrogenase/fumarate reductase iron-sulfur subunit [K00245; EC 1.3.5.1]
- V8F66_18570: fumarate reductase subunit C [K00246]
- frdD (V8F66_18565): (GenBank) fumarate reductase subunit FrdD [K00247]
- V8F66_08835: ATP-binding protein [K07678; EC 2.7.13.3]
- uvrY (V8F66_07570): (GenBank) UvrY/SirA/GacA family response regulator transcription factor [K07689]
- csrA (V8F66_03645): (GenBank) carbon storage regulator CsrA [K03563]
- ampC (V8F66_00930): (GenBank) class C beta-lactamase [K01467; EC 3.5.2.6]
- V8F66_02445: [protein-PII] uridylyltransferase [K00990; EC 2.7.7.59]
- V8F66_23365: P-II family nitrogen regulator [K04751]
- glnL (V8F66_01025): (GenBank) nitrogen regulation protein NR(II) [K07708; EC 2.7.13.3]
- ntrC (V8F66_01030): (GenBank) nitrogen regulation protein NR(I) [K07712]
- glnA (V8F66_01015): (GenBank) glutamate--ammonia ligase [K01915; EC 6.3.1.2]
- V8F66_01655: sigma-54 dependent transcriptional regulator [K07713]
- V8F66_01165: CoA transferase subunit A [K01034; EC 2.8.3.8, 2.8.3.9]
- V8F66_16980: short-chain fatty acid transporter [K02106]
- V8F66_01625: acetyl-CoA C-acetyltransferase [K00626; EC 2.3.1.9]
- V8F66_13190: acetyl-CoA C-acyltransferase [K00626; EC 2.3.1.9]
- V8F66_21120: thiolase domain-containing protein [K00626; EC 2.3.1.9]
- V8F66_22420: thiolase family protein [K00626; EC 2.3.1.9]
- V8F66_01875: ATP-binding protein [K10125; EC 2.7.13.3]
- V8F66_01870: sigma-54 dependent transcriptional regulator [K10126]
- V8F66_08250: RNA polymerase factor sigma-54 [K03092]
- V8F66_10095: prepilin-type N-terminal cleavage/methylation domain-containing protein [K02650]
- V8F66_18235: CheR family methyltransferase [K00575; EC 2.1.1.80]
- V8F66_18225: methyl-accepting chemotaxis protein [K03406]
- V8F66_14165: methyl-accepting chemotaxis protein [K05874]
- V8F66_18255: chemotaxis protein CheW [K03408]
- V8F66_18240: response regulator [K03407; EC 2.7.13.3]
- V8F66_18245: response regulator [K03413]
- cheB (V8F66_18230): (GenBank) chemotaxis-specific protein-glutamate methyltransferase CheB [K03412; EC 3.1.1.61, 3.5.1.44]
- V8F66_00305: TRAP transporter substrate-binding protein [K11688]
- V8F66_00455: TRAP transporter substrate-binding protein [K11688]
- dctP (V8F66_03245): (GenBank) TRAP transporter substrate-binding protein DctP [K11688]
- V8F66_04770: TRAP transporter substrate-binding protein [K11688]
- V8F66_05600: TRAP transporter substrate-binding protein [K11688]
- dctP (V8F66_06285): (GenBank) TRAP transporter substrate-binding protein DctP [K11688]
- dctP (V8F66_06375): (GenBank) TRAP transporter substrate-binding protein DctP [K11688]
- V8F66_07650: TRAP transporter substrate-binding protein [K11688]
- V8F66_07740: C4-dicarboxylate TRAP transporter substrate-binding protein [K11688]
- V8F66_10235: TRAP transporter substrate-binding protein [K11688]
- V8F66_16235: DctP family TRAP transporter solute-binding subunit [K11688]
- V8F66_16460: TRAP transporter substrate-binding protein [K11688]
- dctP (V8F66_17060): (GenBank) TRAP transporter substrate-binding protein DctP [K11688]
- V8F66_17800: TRAP transporter substrate-binding protein [K11688]
- V8F66_17845: TRAP transporter substrate-binding protein [K11688]
- V8F66_17870: sialic acid TRAP transporter substrate-binding protein SiaP [K11688]
- V8F66_17920: TRAP transporter substrate-binding protein [K11688]
- V8F66_18010: C4-dicarboxylate TRAP transporter substrate-binding protein [K11688]
- dctP (V8F66_18170): (GenBank) TRAP transporter substrate-binding protein DctP [K11688]
- V8F66_18925: TRAP transporter substrate-binding protein [K11688]
- V8F66_18980: TRAP transporter substrate-binding protein [K11688]
- V8F66_19125: TRAP transporter substrate-binding protein [K11688]
- V8F66_19675: DctP family TRAP transporter solute-binding subunit [K11688]
- dctP (V8F66_19715): (GenBank) TRAP transporter substrate-binding protein DctP [K11688]
- V8F66_19755: DctP family TRAP transporter solute-binding subunit [K11688]
- V8F66_19820: TRAP transporter substrate-binding protein [K11688]
- V8F66_19890: TRAP transporter substrate-binding protein [K11688]
- V8F66_19905: TRAP transporter substrate-binding protein [K11688]
- V8F66_19940: TRAP transporter substrate-binding protein [K11688]
- dctP (V8F66_20520): (GenBank) TRAP transporter substrate-binding protein DctP [K11688]
- dctP (V8F66_20555): (GenBank) TRAP transporter substrate-binding protein DctP [K11688]
- V8F66_20865: TRAP transporter substrate-binding protein [K11688]
- V8F66_20880: TRAP transporter substrate-binding protein [K11688]
- V8F66_20915: TRAP transporter substrate-binding protein [K11688]
- V8F66_20975: TRAP transporter substrate-binding protein [K11688]
- dctP (V8F66_21000): (GenBank) TRAP transporter substrate-binding protein DctP [K11688]
- V8F66_21200: C4-dicarboxylate TRAP transporter substrate-binding protein [K11688]
- V8F66_21215: TRAP transporter substrate-binding protein [K11688]
- V8F66_21260: TRAP transporter substrate-binding protein [K11688]
- V8F66_21380: TRAP transporter substrate-binding protein [K11688]
- V8F66_00315: TRAP transporter small permease [K11689]
- V8F66_00460: TRAP transporter small permease subunit [K11689]
- V8F66_03250: TRAP transporter small permease subunit [K11689]
- V8F66_04775: TRAP transporter small permease [K11689]
- V8F66_05605: TRAP transporter small permease [K11689]
- V8F66_06280: TRAP transporter small permease subunit [K11689]
- V8F66_06380: TRAP transporter small permease subunit [K11689]
- V8F66_07655: TRAP transporter small permease [K11689]
- V8F66_07750: TRAP transporter small permease [K11689]
- V8F66_10230: TRAP transporter small permease [K11689]
- V8F66_16230: TRAP transporter small permease [K11689]
- V8F66_16455: TRAP transporter small permease [K11689]
- V8F66_17065: TRAP transporter small permease subunit [K11689]
- V8F66_17805: TRAP transporter small permease subunit [K11689]
- V8F66_17865: TRAP transporter small permease [K11689]
- V8F66_17915: TRAP transporter small permease [K11689]
- V8F66_17995: TRAP transporter small permease [K11689]
- V8F66_18175: TRAP transporter small permease [K11689]
- V8F66_18920: TRAP transporter small permease [K11689]
- V8F66_18975: TRAP transporter small permease [K11689]
- V8F66_19120: TRAP transporter small permease [K11689]
- V8F66_19680: TRAP transporter small permease [K11689]
- V8F66_19720: TRAP transporter small permease subunit [K11689]
- V8F66_19760: TRAP transporter small permease [K11689]
- V8F66_19825: TRAP transporter small permease [K11689]
- V8F66_19910: TRAP transporter small permease [K11689]
- V8F66_20515: TRAP transporter small permease [K11689]
- V8F66_20565: TRAP transporter small permease subunit [K11689]
- V8F66_20925: TRAP transporter small permease subunit [K11689]
- V8F66_20970: TRAP transporter small permease [K11689]
- V8F66_20995: TRAP transporter small permease [K11689]
- V8F66_21195: TRAP transporter small permease [K11689]
- V8F66_21220: TRAP transporter small permease [K11689]
- V8F66_21255: TRAP transporter small permease subunit [K11689]
- V8F66_00320: TRAP transporter large permease [K11690]
- V8F66_00465: TRAP transporter large permease [K11690]
- V8F66_03255: TRAP transporter large permease [K11690]
- V8F66_04780: TRAP transporter large permease [K11690]
- V8F66_05610: TRAP transporter large permease [K11690]
- V8F66_06275: TRAP transporter large permease subunit [K11690]
- V8F66_06385: TRAP transporter large permease subunit [K11690]
- V8F66_07660: TRAP transporter large permease [K11690]
- V8F66_07755: TRAP transporter large permease [K11690]
- V8F66_10225: TRAP transporter large permease [K11690]
- V8F66_16225: TRAP transporter large permease [K11690]
- V8F66_16450: TRAP transporter large permease [K11690]
- V8F66_17070: TRAP transporter large permease subunit [K11690]
- V8F66_17810: TRAP transporter large permease subunit [K11690]
- V8F66_17860: TRAP transporter large permease [K11690]
- V8F66_17910: TRAP transporter large permease [K11690]
- V8F66_17990: TRAP transporter large permease [K11690]
- V8F66_18180: TRAP transporter large permease [K11690]
- V8F66_18915: TRAP transporter large permease [K11690]
- V8F66_18970: TRAP transporter large permease [K11690]
- V8F66_19115: TRAP transporter large permease subunit [K11690]
- V8F66_19685: TRAP transporter large permease [K11690]
- V8F66_19725: TRAP transporter large permease subunit [K11690]
- V8F66_19765: TRAP transporter large permease [K11690]
- V8F66_19830: TRAP transporter large permease [K11690]
- V8F66_19915: TRAP transporter large permease [K11690]
- V8F66_20510: TRAP transporter large permease [K11690]
- V8F66_20560: TRAP transporter large permease subunit [K11690]
- V8F66_20920: TRAP transporter large permease subunit [K11690]
- V8F66_20965: TRAP transporter large permease [K11690]
- V8F66_20990: TRAP transporter large permease [K11690]
- V8F66_21190: TRAP transporter large permease [K11690]
- V8F66_21225: TRAP transporter large permease [K11690]
- V8F66_21250: TRAP transporter large permease [K11690]
- V8F66_19945: TRAP transporter large permease subunit [K21393]
- V8F66_11035: molybdopterin dinucleotide binding domain-containing protein [K08357]
- dsrO (V8F66_11025): (GenBank) sulfate reduction electron transfer complex DsrMKJOP subunit DsrO [K08358]
- nrfD (V8F66_11030): (GenBank) NrfD/PsrC family molybdoenzyme membrane anchor subunit [K08359]
- V8F66_12435: glutaminase [K01425; EC 3.5.1.2]
- V8F66_10520: ATP-binding protein [K15011; EC 2.7.13.3]
- V8F66_10515: response regulator transcription factor [K15012]
- petA (V8F66_08355): (GenBank) ubiquinol-cytochrome c reductase iron-sulfur subunit [K00411; EC 7.1.1.8]
- petA (V8F66_22450): (GenBank) ubiquinol-cytochrome c reductase iron-sulfur subunit [K00411; EC 7.1.1.8]
- V8F66_08360: cytochrome bc complex cytochrome b subunit [K00412]
- V8F66_08365: cytochrome c1 [K00413]
- ccoN (V8F66_16530): (GenBank) cytochrome-c oxidase, cbb3-type subunit I [K00404; EC 7.1.1.9]
- ccoO (V8F66_16535): (GenBank) cytochrome-c oxidase, cbb3-type subunit II [K00405]
- V8F66_16540: CcoQ/FixQ family Cbb3-type cytochrome c oxidase assembly chaperone [K00407]
- ccoP (V8F66_16545): (GenBank) cytochrome-c oxidase, cbb3-type subunit III [K00406]
- V8F66_11610: cytochrome ubiquinol oxidase subunit I [K00425; EC 7.1.1.7]
- V8F66_17110: cytochrome ubiquinol oxidase subunit I [K00425; EC 7.1.1.7]
- cydB (V8F66_11605): (GenBank) cytochrome d ubiquinol oxidase subunit II [K00426; EC 7.1.1.7]
- cydB (V8F66_17105): (GenBank) cytochrome d ubiquinol oxidase subunit II [K00426; EC 7.1.1.7]
- cydX (V8F66_17100): (GenBank) cytochrome bd-I oxidase subunit CydX [K00424; EC 7.1.1.7]
- V8F66_05745: TolC family outer membrane protein [K12340]
- V8F66_08560: low molecular weight protein-tyrosine-phosphatase [K25307; EC 3.1.3.48]
- V8F66_04240: sigma-70 family RNA polymerase sigma factor [K23514]
- V8F66_04675: sigma-70 family RNA polymerase sigma factor [K23514]
- V8F66_04695: sigma-70 family RNA polymerase sigma factor [K23514]
- V8F66_04245: FecR domain-containing protein [K07165]
- V8F66_04680: FecR domain-containing protein [K07165]
- V8F66_04700: FecR family protein [K07165]
- V8F66_16185: hybrid sensor histidine kinase/response regulator [K20975; EC 2.7.13.3]

Name of this pathway: Two-component system - Vreelandella sp. SM1641
KEGG pathway vrs02020
Class: Environmental Information Processing > Signal transduction

Two-component signal transduction systems enable bacteria to sense, respond, and adapt to changes in their environment or in their intracellular state. Each two-component system consists of a sensor protein-histidine kinase (HK) and a response regulator (RR). In the prototypical two-component pathway, the sensor HK phosphorylates its own conserved His residue in response to a signal(s) in the environment. Subsequently, the phosphoryl group of HK is transferred onto a specific Asp residue on the RR. The activated RR can then effect changes in cellular physiology, often by regulating gene expression. Two-component pathways thus often enable cells to sense and respond to stimuli by inducing changes in transcription.
